EMBL GEMs Methyloceanibacter caenitepidi Gela4: Cell Envelope Biosynthesis
Organism: Methyloceanibacter caenitepidi Gela4
116 reactions and 44 genes.
The model file names no subsystems; reactions are grouped by the subsystem or pathway that their identifiers have in BiGG, VMH, KEGG or MetaCyc, so a group may be only a fragment of its pathway.

- Acetoacetyl-ACP + H+ + NADPH <-> (3R)-3-Hydroxyacyl-[acyl-carrier protein] + NADP+ in the cytosol. 3-oxoacyl-[acyl-carrier-protein] reductase (n-C4:0) (EC 1.1.1.100), encoded by WP_045363235.1 or WP_045363495.1 or WP_045367291.1 or WP_045367883.1 or WP_045368501.1 or WP_082025411.1.
- (3R)-3-Hydroxyacyl-[acyl-carrier protein] -> But-2-enoyl-[acyl-carrier protein] + H2O in the cytosol. 3-hydroxyacyl-[acyl-carrier-protein] dehydratase (n-C4:0) (EC 4.2.1.58), encoded by WP_045369342.1 or WP_045369927.1.
- But-2-enoyl-[acyl-carrier protein] + H+ + NADH -> Butyryl-ACP (n-C4:0ACP) + NAD+ in the cytosol. Enoyl-[acyl-carrier-protein] reductase (NADH) (n-C4:0) (EC 2.3.1.-), encoded by WP_045364556.1 or WP_045365310.1.
- Butyryl-ACP (n-C4:0ACP) + H+ + Malonyl-[acyl-carrier protein] -> 3-Oxohexanoyl-[acyl-carrier protein] + Acyl carrier protein + CO2 in the cytosol. 3-oxoacyl-[acyl-carrier-protein] synthase (n-C6:0) (EC 2.3.1.86), encoded by WP_045364554.1 or WP_045366581.1 or WP_045366966.1 or WP_045367286.1.
- 3-Oxohexanoyl-[acyl-carrier protein] + H+ + NADPH <-> (R)-3-Hydroxyhexanoyl-[acyl-carrier protein] + NADP+ in the cytosol. 3-oxoacyl-[acyl-carrier-protein] reductase (n-C6:0) (EC 2.3.1.86), encoded by WP_045363235.1 or WP_045363495.1 or WP_045367291.1 or WP_045367883.1 or WP_045368501.1 or WP_082025411.1.
- (R)-3-Hydroxyhexanoyl-[acyl-carrier protein] -> H2O + Trans-Hex-2-enoyl-[acyl-carrier protein] in the cytosol. 3-hydroxyacyl-[acyl-carrier-protein] dehydratase (n-C6:0) (EC 4.2.1.59), encoded by WP_045369342.1 or WP_045369927.1.
- H+ + NADH + Trans-Hex-2-enoyl-[acyl-carrier protein] -> Hexanoyl-ACP (n-C6:0ACP) + NAD+ in the cytosol. Enoyl-[acyl-carrier-protein] reductase (NADH) (n-C6:0) (EC 2.3.1.-), encoded by WP_045364556.1 or WP_045365310.1.
- H+ + Hexanoyl-ACP (n-C6:0ACP) + Malonyl-[acyl-carrier protein] -> 3-Oxooctanoyl-[acyl-carrier protein] + Acyl carrier protein + CO2 in the cytosol. 3-oxoacyl-[acyl-carrier-protein] synthase (n-C8:0) (EC 2.3.1.86), encoded by WP_045364554.1 or WP_045366581.1 or WP_045366966.1 or WP_045367286.1.
- 3-Oxooctanoyl-[acyl-carrier protein] + H+ + NADPH <-> (R)-3-Hydroxyoctanoyl-[acyl-carrier protein] + NADP+ in the cytosol. 3-oxoacyl-[acyl-carrier-protein] reductase (n-C8:0) (EC 2.3.1.86), encoded by WP_045363235.1 or WP_045363495.1 or WP_045367291.1 or WP_045367883.1 or WP_045368501.1 or WP_082025411.1.
- (R)-3-Hydroxyoctanoyl-[acyl-carrier protein] -> H2O + Trans-Oct-2-enoyl-[acyl-carrier protein] in the cytosol. 3-hydroxyacyl-[acyl-carrier-protein] dehydratase (n-C8:0) (EC 4.2.1.59), encoded by WP_045369342.1 or WP_045369927.1.
- H+ + NADH + Trans-Oct-2-enoyl-[acyl-carrier protein] -> NAD+ + Octanoyl-ACP (n-C8:0ACP) in the cytosol. Enoyl-[acyl-carrier-protein] reductase (NADH) (n-C8:0) (EC 2.3.1.-), encoded by WP_045364556.1 or WP_045365310.1.
- H+ + Malonyl-[acyl-carrier protein] + Octanoyl-ACP (n-C8:0ACP) -> 3-Oxodecanoyl-[acyl-carrier protein] + Acyl carrier protein + CO2 in the cytosol. 3-oxoacyl-[acyl-carrier-protein] synthase (n-C10:0) (EC 2.3.1.86), encoded by WP_045364554.1 or WP_045366581.1 or WP_045366966.1 or WP_045367286.1.
- 3-Oxodecanoyl-[acyl-carrier protein] + H+ + NADPH <-> (R)-3-Hydroxydecanoyl-[acyl-carrier protein] + NADP+ in the cytosol. 3-oxoacyl-[acyl-carrier-protein] reductase (n-C10:0) (EC 2.3.1.86), encoded by WP_045363235.1 or WP_045363495.1 or WP_045367291.1 or WP_045367883.1 or WP_045368501.1 or WP_082025411.1.
- (R)-3-Hydroxydecanoyl-[acyl-carrier protein] -> H2O + Trans-Dec-2-enoyl-[acyl-carrier protein] in the cytosol. 3-hydroxyacyl-[acyl-carrier-protein] dehydratase (n-C10:0) (EC 4.2.1.59), encoded by WP_045369342.1 or WP_045369927.1.
- H+ + NADH + Trans-Dec-2-enoyl-[acyl-carrier protein] -> Decanoyl-ACP (n-C10:0ACP) + NAD+ in the cytosol. Enoyl-[acyl-carrier-protein] reductase (NADH) (n-C10:0) (EC 2.3.1.-), encoded by WP_045364556.1 or WP_045365310.1.
- Decanoyl-ACP (n-C10:0ACP) + H+ + Malonyl-[acyl-carrier protein] -> 3-Oxododecanoyl-[acyl-carrier protein] + Acyl carrier protein + CO2 in the cytosol. 3-oxoacyl-[acyl-carrier-protein] synthase (n-C12:0) (EC 2.3.1.86), encoded by WP_045364554.1 or WP_045366581.1 or WP_045366966.1 or WP_045367286.1.
- 3-Oxododecanoyl-[acyl-carrier protein] + H+ + NADPH <-> (R)-3-Hydroxydodecanoyl-[acyl-carrier protein] + NADP+ in the cytosol. 3-oxoacyl-[acyl-carrier-protein] reductase (n-C12:0) (EC 2.3.1.86), encoded by WP_045363235.1 or WP_045363495.1 or WP_045367291.1 or WP_045367883.1 or WP_045368501.1 or WP_082025411.1.
- (R)-3-Hydroxydodecanoyl-[acyl-carrier protein] -> H2O + Trans-Dodec-2-enoyl-[acyl-carrier protein] in the cytosol. 3-hydroxyacyl-[acyl-carrier-protein] dehydratase (n-C12:0) (EC 4.2.1.59), encoded by WP_045369342.1 or WP_045369927.1.
- H+ + NADH + Trans-Dodec-2-enoyl-[acyl-carrier protein] -> Dodecanoyl-ACP (n-C12:0ACP) + NAD+ in the cytosol. Enoyl-[acyl-carrier-protein] reductase (NADH) (n-C12:0) (EC 2.3.1.-), encoded by WP_045364556.1 or WP_045365310.1.
- Dodecanoyl-ACP (n-C12:0ACP) + H+ + Malonyl-[acyl-carrier protein] -> 3-Oxotetradecanoyl-[acyl-carrier protein] + Acyl carrier protein + CO2 in the cytosol. 3-oxoacyl-[acyl-carrier-protein] synthase (n-C14:0) (EC 2.3.1.86), encoded by WP_045364554.1 or WP_045366581.1 or WP_045366966.1 or WP_045367286.1.
- 3-Oxotetradecanoyl-[acyl-carrier protein] + H+ + NADPH <-> (R)-3-Hydroxytetradecanoyl-[acyl-carrier protein] + NADP+ in the cytosol. 3-oxoacyl-[acyl-carrier-protein] reductase (n-C14:0) (EC 2.3.1.86), encoded by WP_045363235.1 or WP_045363495.1 or WP_045367291.1 or WP_045367883.1 or WP_045368501.1 or WP_082025411.1.
- (R)-3-Hydroxytetradecanoyl-[acyl-carrier protein] -> H2O + Trans-Tetradec-2-enoyl-[acyl-carrier protein] in the cytosol. 3-hydroxyacyl-[acyl-carrier-protein] dehydratase (n-C14:0) (EC 4.2.1.59), encoded by WP_045369342.1 or WP_045369927.1.
- H+ + NADH + Trans-Tetradec-2-enoyl-[acyl-carrier protein] -> Myristoyl-ACP (n-C14:0ACP) + NAD+ in the cytosol. Enoyl-[acyl-carrier-protein] reductase (NADH) (n-C14:0) (EC 2.3.1.-), encoded by WP_045364556.1 or WP_045365310.1.
- H+ + Malonyl-[acyl-carrier protein] + Myristoyl-ACP (n-C14:0ACP) -> 3-Oxohexadecanoyl-[acyl-carrier protein] + Acyl carrier protein + CO2 in the cytosol. 3-oxoacyl-[acyl-carrier-protein] synthase (n-C16:0) (EC 2.3.1.86), encoded by WP_045364554.1 or WP_045366581.1 or WP_045366966.1 or WP_045367286.1.
- 3-Oxohexadecanoyl-[acyl-carrier protein] + H+ + NADPH <-> R-3-hydroxypalmitoyl-[acyl-carrier protein] + NADP+ in the cytosol. 3-oxoacyl-[acyl-carrier-protein] reductase (n-C16:0) (EC 2.3.1.86), encoded by WP_045363235.1 or WP_045363495.1 or WP_045367291.1 or WP_045367883.1 or WP_045368501.1 or WP_082025411.1.
- R-3-hydroxypalmitoyl-[acyl-carrier protein] -> H2O + Trans-Hexadec-2-enoyl-[acyl-carrier protein] in the cytosol. 3-hydroxyacyl-[acyl-carrier-protein] dehydratase (n-C16:0) (EC 4.2.1.59), encoded by WP_045369342.1 or WP_045369927.1.
- H+ + NADH + Trans-Hexadec-2-enoyl-[acyl-carrier protein] -> NAD+ + Palmitoyl-ACP (n-C16:0ACP) in the cytosol. Enoyl-[acyl-carrier-protein] reductase (NADH) (n-C16:0) (EC 1.3.1.9), encoded by WP_045364556.1 or WP_045365310.1.
- H+ + Malonyl-[acyl-carrier protein] + Palmitoyl-ACP (n-C16:0ACP) -> 3-Oxooctadecanoyl-[acyl-carrier protein] + Acyl carrier protein + CO2 in the cytosol. 3-oxoacyl-[acyl-carrier-protein] synthase (n-C18:0) (EC 2.3.1.41), encoded by WP_045364554.1 or WP_045366581.1 or WP_045366966.1 or WP_045367286.1.
- 3-Oxooctadecanoyl-[acyl-carrier protein] + H+ + NADPH <-> (R)-3-Hydroxyoctadecanoyl-[acyl-carrier protein] + NADP+ in the cytosol. 3-oxoacyl-[acyl-carrier-protein] reductase (n-C18:0) (EC 1.1.1.100), encoded by WP_045363235.1 or WP_045363495.1 or WP_045367291.1 or WP_045367883.1 or WP_045368501.1 or WP_082025411.1.
- (R)-3-Hydroxyoctadecanoyl-[acyl-carrier protein] -> H2O + Trans-octadec-2-enoyl-[acyl-carrier protein] in the cytosol. 3-hydroxyacyl-[acyl-carrier-protein] dehydratase (n-C18:0) (EC 4.2.1.61), encoded by WP_045369342.1 or WP_045369927.1.
- H+ + NADH + Trans-octadec-2-enoyl-[acyl-carrier protein] -> NAD+ + Octadecanoyl-ACP (n-C18:0ACP) in the cytosol. Enoyl-[acyl-carrier-protein] reductase (NADH) (n-C18:0) (EC 1.3.1.9), encoded by WP_045364556.1 or WP_045365310.1.
- H+ + NADPH + Trans-octadec-2-enoyl-[acyl-carrier protein] -> NADP+ + Octadecanoyl-ACP (n-C18:0ACP) in the cytosol. Enoyl-[acyl-carrier-protein] reductase (NADPH) (n-C18:0) (EC 1.3.1.10), encoded by WP_045364556.1 or WP_045365310.1.
- Acyl carrier protein + ATP + Tetradecenoate (n-C14:1) -> AMP + Diphosphate + Cis-tetradec-7-enoyl-[acyl-carrier protein] (n-C14:1) in the cytosol. Acyl-[acyl-carrier-protein] synthetase  (n-C14:1) (EC 6.2.1.20), no gene assigned.
- H+ + Malonyl-[acyl-carrier protein] + Cis-tetradec-7-enoyl-[acyl-carrier protein] (n-C14:1) -> 3-oxo-cis-palm-9-eoyl-[acyl-carrier protein] + Acyl carrier protein + CO2 in the cytosol. 3-oxoacyl-[acyl-carrier-protein] synthase (n-C16:1) (EC 2.3.1.41), encoded by WP_045364554.1 or WP_045366581.1 or WP_045366966.1 or WP_045367286.1.
- 3-oxo-cis-palm-9-eoyl-[acyl-carrier protein] + H+ + NADPH -> (R)-3-hydroxy-cis-palm-9-eoyl-[acyl-carrier protein] + NADP+ in the cytosol. 3-oxoacyl-[acyl-carrier-protein] reductase (n-C16:1) (EC 1.1.1.100), encoded by WP_045363235.1 or WP_045363495.1 or WP_045367291.1 or WP_045367883.1 or WP_045368501.1 or WP_082025411.1.
- (R)-3-hydroxy-cis-palm-9-eoyl-[acyl-carrier protein] -> H2O + Trans-3-cis-9-palmitoleoyl-[acyl-carrier protein] in the cytosol. 3-hydroxyacyl-[acyl-carrier-protein] dehydratase (n-C16:1) (EC 4.2.1.61), encoded by WP_045369342.1 or WP_045369927.1.
- H+ + NADH + Trans-3-cis-9-palmitoleoyl-[acyl-carrier protein] -> Cis-hexadec-9-enoyl-[acyl-carrier protein] (n-C16:1) + NAD+ in the cytosol. Enoyl-[acyl-carrier-protein] reductase (NADH) (n-C16:1) (EC 1.3.1.9), encoded by WP_045364556.1 or WP_045365310.1.
- H+ + Cis-hexadec-9-enoyl-[acyl-carrier protein] (n-C16:1) + Malonyl-[acyl-carrier protein] -> 3-oxo-cis-vacc-11-enoyl-[acyl-carrier protein] + Acyl carrier protein + CO2 in the cytosol. 3-oxoacyl-[acyl-carrier-protein] synthase (n-C18:1) (EC 2.3.1.179), encoded by WP_045364554.1 or WP_045366581.1 or WP_045366966.1 or WP_045367286.1.
- 3-oxo-cis-vacc-11-enoyl-[acyl-carrier protein] + H+ + NADPH -> (R)-3-hydroxy-cis-vacc-11-enoyl-[acyl-carrier protein] + NADP+ in the cytosol. 3-oxoacyl-[acyl-carrier-protein] reductase (n-C18:1) (EC 1.1.1.100), encoded by WP_045363235.1 or WP_045363495.1 or WP_045367291.1 or WP_045367883.1 or WP_045368501.1 or WP_082025411.1.
- (R)-3-hydroxy-cis-vacc-11-enoyl-[acyl-carrier protein] -> H2O + Trans-3-cis-11-vacceoyl-[acyl-carrier protein] in the cytosol. 3-hydroxyacyl-[acyl-carrier-protein] dehydratase (n-C18:1) (EC 4.2.1.61), encoded by WP_045369342.1 or WP_045369927.1.
- H+ + NADH + Trans-3-cis-11-vacceoyl-[acyl-carrier protein] -> NAD+ + Cis-octadec-11-enoyl-[acyl-carrier protein] (n-C18:1) in the cytosol. Enoyl-[acyl-carrier-protein] reductase (NADH) (n-C18:1) (EC 1.3.1.9), encoded by WP_045364556.1 or WP_045365310.1.
- H+ + NADPH + Trans-3-cis-11-vacceoyl-[acyl-carrier protein] -> NADP+ + Cis-octadec-11-enoyl-[acyl-carrier protein] (n-C18:1) in the cytosol. Enoyl-[acyl-carrier-protein] reductase (NADPH) (n-C18:1) (EC 1.3.1.10), encoded by WP_045364556.1 or WP_045365310.1.
- Acyl carrier protein + ATP + Dodecanoate (n-C12:0) -> AMP + Dodecanoyl-ACP (n-C12:0ACP) + Diphosphate in the cytosol. Acyl-[acyl-carrier-protein] synthetase  (n-C12:0) (EC 6.2.1.), no gene assigned.
- H+ + NADPH + Trans-3-cis-9-palmitoleoyl-[acyl-carrier protein] -> Cis-hexadec-9-enoyl-[acyl-carrier protein] (n-C16:1) + NADP+ in the cytosol. Enoyl-[acyl-carrier-protein] reductase (NADPH) (n-C16:1) (EC 1.3.1.10), encoded by WP_045364556.1 or WP_045365310.1.
- H+ + NADPH + Trans-Hexadec-2-enoyl-[acyl-carrier protein] -> NADP+ + Palmitoyl-ACP (n-C16:0ACP) in the cytosol. Enoyl-[acyl-carrier-protein] reductase (NADPH) (n-C16:0) (EC 1.3.1.10), encoded by WP_045364556.1 or WP_045365310.1.
- H+ + NADPH + Trans-Tetradec-2-enoyl-[acyl-carrier protein] -> Myristoyl-ACP (n-C14:0ACP) + NADP+ in the cytosol. Enoyl-[acyl-carrier-protein] reductase (NADPH) (n-C14:0) (EC 2.3.1.86), encoded by WP_045364556.1 or WP_045365310.1.
- H+ + NADPH + Trans-Dodec-2-enoyl-[acyl-carrier protein] -> Dodecanoyl-ACP (n-C12:0ACP) + NADP+ in the cytosol. Enoyl-[acyl-carrier-protein] reductase (NADPH) (n-C12:0) (EC 2.3.1.86), encoded by WP_045364556.1 or WP_045365310.1.
- H+ + NADPH + Trans-Dec-2-enoyl-[acyl-carrier protein] -> Decanoyl-ACP (n-C10:0ACP) + NADP+ in the cytosol. Enoyl-[acyl-carrier-protein] reductase (NADPH) (n-C10:0) (EC 2.3.1.86), encoded by WP_045364556.1 or WP_045365310.1.
- Trans-Dec-2-enoyl-[acyl-carrier protein] <-> Cis-dec-3-enoyl-[acyl-carrier protein] (n-C10:1) in the cytosol. Trans-2-decenoyl-ACP isomerase, encoded by WP_045369342.1 or WP_045369927.1.
- Cis-dec-3-enoyl-[acyl-carrier protein] (n-C10:1) + H+ + Malonyl-[acyl-carrier protein] -> 3-oxo-cis-dodec-5-enoyl-[acyl-carrier protein] + Acyl carrier protein + CO2 in the cytosol. 3-oxoacyl-[acyl-carrier-protein] synthase (n-C12:1) (EC 2.3.1.41), encoded by WP_045364554.1 or WP_045366581.1 or WP_045366966.1 or WP_045367286.1.
- 3-oxo-cis-dodec-5-enoyl-[acyl-carrier protein] + H+ + NADPH -> (R)-3-hydroxy-cis-dodec-5-enoyl-[acyl-carrier protein] + NADP+ in the cytosol. 3-oxoacyl-[acyl-carrier-protein] reductase (n-C12:1) (EC 1.1.1.100), encoded by WP_045363235.1 or WP_045363495.1 or WP_045367291.1 or WP_045367883.1 or WP_045368501.1 or WP_082025411.1.
- (R)-3-hydroxy-cis-dodec-5-enoyl-[acyl-carrier protein] -> H2O + Trans-3-cis-5-dodecenoyl-[acyl-carrier protein] in the cytosol. 3-hydroxyacyl-[acyl-carrier-protein] dehydratase (n-C12:1) (EC 4.2.1.61), encoded by WP_045369342.1 or WP_045369927.1.
- H+ + NADH + Trans-3-cis-5-dodecenoyl-[acyl-carrier protein] -> Cis-dodec-5-enoyl-[acyl-carrier protein] (n-C12:1) + NAD+ in the cytosol. Enoyl-[acyl-carrier-protein] reductase (NADH) (n-C12:1) (EC 1.3.1.9), encoded by WP_045364556.1 or WP_045365310.1.
- Cis-dodec-5-enoyl-[acyl-carrier protein] (n-C12:1) + H+ + Malonyl-[acyl-carrier protein] -> 3-oxo-cis-myristol-7-eoyl-[acyl-carrier protein] + Acyl carrier protein + CO2 in the cytosol. 3-oxoacyl-[acyl-carrier-protein] synthase (n-C14:1) (EC 2.3.1.41), encoded by WP_045364554.1 or WP_045366581.1 or WP_045366966.1 or WP_045367286.1.
- 3-oxo-cis-myristol-7-eoyl-[acyl-carrier protein] + H+ + NADPH -> (R)-3-hydroxy-cis-myristol-7-eoyl-[acyl-carrier protein] + NADP+ in the cytosol. 3-oxoacyl-[acyl-carrier-protein] reductase (n-C14:1) (EC 1.1.1.100), encoded by WP_045363235.1 or WP_045363495.1 or WP_045367291.1 or WP_045367883.1 or WP_045368501.1 or WP_082025411.1.
- (R)-3-hydroxy-cis-myristol-7-eoyl-[acyl-carrier protein] -> H2O + Trans-3-cis-7-myristoleoyl-[acyl-carrier protein] in the cytosol. 3-hydroxyacyl-[acyl-carrier-protein] dehydratase (n-C14:1) (EC 4.2.1.61), encoded by WP_045369342.1 or WP_045369927.1.
- H+ + NADH + Trans-3-cis-7-myristoleoyl-[acyl-carrier protein] -> NAD+ + Cis-tetradec-7-enoyl-[acyl-carrier protein] (n-C14:1) in the cytosol. Enoyl-[acyl-carrier-protein] reductase (NADH) (n-C14:1) (EC 1.3.1.9), encoded by WP_045364556.1 or WP_045365310.1.
- H+ + NADPH + Trans-3-cis-7-myristoleoyl-[acyl-carrier protein] -> NADP+ + Cis-tetradec-7-enoyl-[acyl-carrier protein] (n-C14:1) in the cytosol. Enoyl-[acyl-carrier-protein] reductase (NADPH) (n-C14:1) (EC 1.3.1.10), encoded by WP_045364556.1 or WP_045365310.1.
- H+ + NADPH + Trans-3-cis-5-dodecenoyl-[acyl-carrier protein] -> Cis-dodec-5-enoyl-[acyl-carrier protein] (n-C12:1) + NADP+ in the cytosol. Enoyl-[acyl-carrier-protein] reductase (NADPH) (n-C12:1) (EC 1.3.1.10), encoded by WP_045364556.1 or WP_045365310.1.
- H+ + NADPH + Trans-Oct-2-enoyl-[acyl-carrier protein] -> NADP+ + Octanoyl-ACP (n-C8:0ACP) in the cytosol. Enoyl-[acyl-carrier-protein] reductase (NADPH) (n-C8:0) (EC 2.3.1.86), encoded by WP_045364556.1 or WP_045365310.1.
- H+ + NADPH + Trans-Hex-2-enoyl-[acyl-carrier protein] -> Hexanoyl-ACP (n-C6:0ACP) + NADP+ in the cytosol. Enoyl-[acyl-carrier-protein] reductase (NADPH) (n-C6:0) (EC 2.3.1.86), encoded by WP_045364556.1 or WP_045365310.1.
- But-2-enoyl-[acyl-carrier protein] + H+ + NADPH -> Butyryl-ACP (n-C4:0ACP) + NADP+ in the cytosol. Enoyl-[acyl-carrier-protein] reductase (NADPH) (n-C4:0) (EC 2.3.1.86), encoded by WP_045364556.1 or WP_045365310.1.
- 2 D-Alanine + ATP <-> ADP + D-Alanyl-D-alanine + H+ + Phosphate in the cytosol. D-alanine-D-alanine ligase (reversible) (EC 6.3.2.4), encoded by WP_045366346.1.
- D-Alanyl-D-alanine + ATP + UDP-N-acetylmuramoyl-L-alanyl-D-gamma-glutamyl-meso-2,6-diaminopimelate -> ADP + H+ + Phosphate + UDP-N-acetylmuramoyl-L-alanyl-D-glutamyl-meso-2,6-diaminopimeloyl-D-alanyl-D-alanine in the cytosol. UDP-N-acetylmuramoyl-L-alanyl-D-glutamyl-meso-2,6-diaminopimeloyl-D-alanyl-D-alanine synthetase (EC 6.3.2.10), encoded by WP_052464223.1.
- Undecaprenyl phosphate + UDP-N-acetylmuramoyl-L-alanyl-D-glutamyl-meso-2,6-diaminopimeloyl-D-alanyl-D-alanine -> Undecaprenyl-diphospho-N-acetylmuramoyl-L-alanyl-D-glutamyl-meso-2,6-diaminopimeloyl-D-alanyl-D-alanine + UMP in the cytosol. Phospho-N-acetylmuramoyl-pentapeptide-transferase (meso-2,6-diaminopimelate) (EC 2.7.8.13), encoded by WP_045366334.1.
- UDP-N-acetyl-D-glucosamine + Undecaprenyl-diphospho-N-acetylmuramoyl-L-alanyl-D-glutamyl-meso-2,6-diaminopimeloyl-D-alanyl-D-alanine -> H+ + Undecaprenyl-diphospho-N-acetylmuramoyl-(N-acetylglucosamine)-L-ala-D-glu-meso-2,6-diaminopimeloyl-D-ala-D-ala + UDP in the cytosol. UDP-N-acetylglucosamine-N-acetylmuramyl-(pentapeptide)pyrophosphoryl-undecaprenol N-acetylglucosamine transferase (EC 2.4.1.227), encoded by WP_045366339.1.
- Ethanolamine -> Acetaldehyde + Ammonium in the cytosol. Ethanolamine ammonia-lyase (EC 4.3.1.7), encoded by WP_045365932.1 and WP_045365936.1.
- ATP [cytosol] + CoA [cytosol] + Decanoate (n-C10:0) [periplasm] + H+ [periplasm] -> AMP [cytosol] + Decanoyl-CoA (n-C10:0CoA) [cytosol] + H+ [cytosol] + Diphosphate [cytosol]. Fatty-acid-CoA ligase (decanoate transport via vectoral Co-A coupling), encoded by WP_045368657.1.
- Decanoyl-CoA (n-C10:0CoA) + H2O -> CoA + Decanoate (n-C10:0) + H+ in the cytosol. Fatty-acid-CoA thioesterase (decanoate) (EC 3.1.2.2), encoded by WP_045369220.1.
- ATP [cytosol] + CoA [cytosol] + Dodecanoate (n-C12:0) [periplasm] + H+ [periplasm] -> AMP [cytosol] + Dodecanoyl-CoA (n-C12:0CoA) [cytosol] + H+ [cytosol] + Diphosphate [cytosol]. Fatty-acid-CoA ligase (dodecanoate transport via vectoral Co-A coupling), encoded by WP_045368657.1.
- Dodecanoyl-CoA (n-C12:0CoA) + H2O -> CoA + Dodecanoate (n-C12:0) + H+ in the cytosol. Fatty-acid-CoA thioesterase (dodecanoate) (EC 3.1.2.2), encoded by WP_045369220.1.
- ATP [cytosol] + CoA [cytosol] + H+ [periplasm] + Tetradecanoate (n-C14:0) [periplasm] -> AMP [cytosol] + H+ [cytosol] + Diphosphate [cytosol] + Tetradecanoyl-CoA (n-C14:0CoA) [cytosol]. Fatty-acid-CoA ligase (tetradecanoate transport via vectoral Co-A coupling), encoded by WP_045368657.1.
- H2O + Tetradecanoyl-CoA (n-C14:0CoA) -> CoA + H+ + Tetradecanoate (n-C14:0) in the cytosol. Fatty-acid-CoA thioesterase (tetradecanoate) (EC 3.1.2.2), encoded by WP_045367067.1 or WP_045369220.1.
- ATP [cytosol] + CoA [cytosol] + H+ [periplasm] + Tetradecenoate (n-C14:1) [periplasm] -> AMP [cytosol] + H+ [cytosol] + Diphosphate [cytosol] + Tetradecenoyl-CoA (n-C14:1CoA) [cytosol]. Fatty-acid-CoA ligase (tetradecenoate transport via vectoral Co-A coupling), encoded by WP_045368657.1.
- H2O + Tetradecenoyl-CoA (n-C14:1CoA) -> CoA + H+ + Tetradecenoate (n-C14:1) in the cytosol. Fatty-acid-CoA thioesterase (tetradecenoate), encoded by WP_045369220.1.
- ATP [cytosol] + CoA [cytosol] + H+ [periplasm] + Hexadecanoate (n-C16:0) [periplasm] -> AMP [cytosol] + H+ [cytosol] + Palmitoyl-CoA (n-C16:0CoA) [cytosol] + Diphosphate [cytosol]. Fatty-acid-CoA ligase (hexadecanoate transport via vectoral Co-A coupling), encoded by WP_045368657.1.
- H2O + Palmitoyl-CoA (n-C16:0CoA) -> CoA + H+ + Hexadecanoate (n-C16:0) in the cytosol. Fatty-acid-CoA thioesterase (hexadecanoate) (EC 3.1.2.22), encoded by WP_045367067.1 or WP_045369220.1.
- ATP [cytosol] + CoA [cytosol] + H+ [periplasm] + Hexadecenoate (n-C16:1) [periplasm] -> AMP [cytosol] + H+ [cytosol] + Hexadecenoyl-CoA (n-C16:1CoA) [cytosol] + Diphosphate [cytosol]. Fatty-acid-CoA ligase (hexadecenoate transport via vectoral Co-A coupling), encoded by WP_045368657.1.
- H2O + Hexadecenoyl-CoA (n-C16:1CoA) -> CoA + H+ + Hexadecenoate (n-C16:1) in the cytosol. Fatty-acid-CoA thioesterase (hexadecenoate), encoded by WP_045367067.1 or WP_045369220.1.
- ATP [cytosol] + CoA [cytosol] + H+ [periplasm] + Octadecanoate (n-C18:0) [periplasm] -> AMP [cytosol] + H+ [cytosol] + Diphosphate [cytosol] + Stearoyl-CoA (n-C18:0CoA) [cytosol]. Fatty-acid-CoA ligase (octadecanoate transport via vectoral Co-A coupling), encoded by WP_045368657.1.
- H2O + Stearoyl-CoA (n-C18:0CoA) -> CoA + H+ + Octadecanoate (n-C18:0) in the cytosol. Fatty-acid-CoA thioesterase (octadecanoate) (EC 3.1.2.2), encoded by WP_045369220.1.
- ATP [cytosol] + CoA [cytosol] + H+ [periplasm] + Octadecenoate (n-C18:1) [periplasm] -> AMP [cytosol] + H+ [cytosol] + Octadecenoyl-CoA (n-C18:1CoA) [cytosol] + Diphosphate [cytosol]. Fatty-acid-CoA ligase (octadecenoate transport via vectoral Co-A coupling), encoded by WP_045368657.1.
- H2O + Octadecenoyl-CoA (n-C18:1CoA) -> CoA + H+ + Octadecenoate (n-C18:1) in the cytosol. Fatty-acid-CoA thioesterase (octadecenoate), encoded by WP_045369220.1.
- ATP [cytosol] + CoA [cytosol] + H+ [periplasm] + Hexanoate (n-C6:0) [periplasm] -> AMP [cytosol] + H+ [cytosol] + Hexanoyl-CoA (n-C6:0CoA) [cytosol] + Diphosphate [cytosol]. Fatty-acid-CoA ligase (hexanoate transport via vectoral Co-A coupling), encoded by WP_045368657.1.
- H2O + Hexanoyl-CoA (n-C6:0CoA) -> CoA + H+ + Hexanoate (n-C6:0) in the cytosol. Fatty-acid-CoA thioesterase (hexanoate), encoded by WP_045369220.1.
- ATP [cytosol] + CoA [cytosol] + H+ [periplasm] + Octanoate (n-C8:0) [periplasm] -> AMP [cytosol] + H+ [cytosol] + Octanoyl-CoA (n-C8:0CoA) [cytosol] + Diphosphate [cytosol]. Fatty-acid-CoA ligase (octanoate transport via vectoral Co-A coupling), encoded by WP_045368657.1.
- H2O + Octanoyl-CoA (n-C8:0CoA) -> CoA + H+ + Octanoate (n-C8:0) in the cytosol. Fatty-acid-CoA thioesterase (octanoate), encoded by WP_045369220.1.
- Acetyl-CoA + D-Glucosamine 1-phosphate -> N-Acetyl-D-glucosamine 1-phosphate + CoA + H+ in the cytosol. Glucosamine-1-phosphate N-acetyltransferase (EC 2.3.1.157), encoded by WP_045366859.1.
- N-Acetyl-D-glucosamine 1-phosphate + H+ + UTP -> Diphosphate + UDP-N-acetyl-D-glucosamine in the cytosol. UDP-N-acetylglucosamine diphosphorylase (EC 2.7.7.23), encoded by WP_045366859.1.
- Phosphoenolpyruvate + UDP-N-acetyl-D-glucosamine -> Phosphate + UDP-N-acetyl-3-O-(1-carboxyvinyl)-D-glucosamine in the cytosol. UDP-N-acetylglucosamine 1-carboxyvinyltransferase (EC 2.5.1.7), encoded by WP_045364953.1.
- H+ + NADPH + UDP-N-acetyl-3-O-(1-carboxyvinyl)-D-glucosamine -> NADP+ + UDP-N-acetylmuramate in the cytosol. UDP-N-acetylenolpyruvoylglucosamine reductase (EC 1.3.1.98), encoded by WP_082025778.1.
- L-Alanine + ATP + UDP-N-acetylmuramate -> ADP + H+ + Phosphate + UDP-N-acetylmuramoyl-L-alanine in the cytosol. UDP-N-acetylmuramoyl-L-alanine synthetase (EC 6.3.2.8), encoded by WP_045366342.1.
- ATP + D-Glutamate + UDP-N-acetylmuramoyl-L-alanine -> ADP + H+ + Phosphate + UDP-N-acetylmuramoyl-L-alanyl-D-glutamate in the cytosol. UDP-N-acetylmuramoyl-L-alanyl-D-glutamate synthetase (EC 6.3.2.9), encoded by WP_045366337.1.
- Meso-2,6-Diaminoheptanedioate + ATP + UDP-N-acetylmuramoyl-L-alanyl-D-glutamate -> ADP + H+ + Phosphate + UDP-N-acetylmuramoyl-L-alanyl-D-gamma-glutamyl-meso-2,6-diaminopimelate in the cytosol. UDP-N-acetylmuramoyl-L-alanyl-D-glutamyl-meso-2,6-diaminopimelate synthetase (EC 6.3.2.13), encoded by WP_045366328.1.
- CTP + D-Glucose 1-phosphate + H+ <-> Diphosphate + CDP-glucose in the cytosol. Alpha-D-glucose cytidylyltransferase (EC 2.7.7.33), encoded by WP_045363582.1.
- CDP-glucose -> H2O + CDP-4-dehydro-6-deoxy-D-glucose in the cytosol. CDP glucose 4 6 dehydratase (EC 4.2.1.45), no gene assigned.
- H+ + NADH + CDP-4-dehydro-6-deoxy-D-glucose -> H2O + NAD+ + CDP-4-dehydro-3-6-dideoxy-D-glucose in the cytosol. CDP 4 dehydro 6 deoxyglucose reductase, no gene assigned.
- H+ + NADH + CDP-4-dehydro-3-6-dideoxy-D-glucose -> NAD+ + CDP-abequose in the cytosol. CDP abequose synthase, no gene assigned.
- DTTP + D-Glucose 1-phosphate + H+ -> DTDPglucose + Diphosphate in the cytosol. Glucose-1-phosphate thymidylyltransferase (EC 2.7.7.24), encoded by WP_045363582.1.
- DTDPglucose -> DTDP-4-dehydro-6-deoxy-D-glucose + H2O in the cytosol. DTDPglucose 4,6-dehydratase (EC 4.2.1.46), encoded by WP_052464025.1.
- DTDP-4-dehydro-6-deoxy-D-glucose -> DTDP-4-dehydro-6-deoxy-L-mannose in the cytosol. DTDP-4-dehydrorhamnose 3,5-epimerase (EC 5.1.3.13), encoded by WP_045363585.1.
- DTDP-4-dehydro-6-deoxy-L-mannose + H+ + NADPH -> DTDP-L-rhamnose + NADP+ in the cytosol. DTDP-4-dehydrorhamnose reductase (EC 1.1.1.133), no gene assigned.
- D-Glucose 1-phosphate + H+ + UTP -> Diphosphate + UDPglucose in the cytosol. UTP-glucose-1-phosphate uridylyltransferase (irreversible) (EC 2.7.7.9), encoded by WP_045368760.1.
- H2O + 2 NAD+ + UDPglucose -> 3 H+ + 2 NADH + UDP-D-glucuronate in the cytosol. UDPglucose 6-dehydrogenase (EC 1.1.1.22), encoded by WP_045363628.1.
- D-Fructose 6-phosphate + L-Glutamine -> D-Glucosamine 6-phosphate + L-Glutamate in the cytosol. Glutamine-fructose-6-phosphate transaminase (EC 2.6.1.16), encoded by WP_045366861.1.
- D-Glucosamine 1-phosphate <-> D-Glucosamine 6-phosphate in the cytosol. Phosphoglucosamine mutase (EC 5.4.2.10), encoded by WP_045367970.1 or WP_045368571.1.
- D-Glutamate <-> L-Glutamate in the cytosol. Glutamate racemase (EC 5.1.1.3), encoded by WP_045364702.1.
- GDP + H+ + D-Mannose 1-phosphate -> GDP-D-mannose + Phosphate in the cytosol. Mannose-1-phosphate guanylyltransferase (GDP) (EC 2.7.7.22), encoded by WP_045364286.1 or WP_082025747.1.
- H2O + Two disacharide linked murein units, pentapeptide crosslinked tetrapeptide (A2pm->D-ala) (middle of chain) -> D-Alanine + Two disacharide linked murein units, tetrapeptide corsslinked tetrapeptide (A2pm->D-ala) (middle of chain) in the extracellular space. Murein D,D-carboxypeptidase (murein5px4p) (periplasm) (EC 3.4.16.4), encoded by WP_052464723.1.
- H2O + Three disacharide linked murein units (pentapeptide crosslinked tetrapeptide (A2pm->D-ala) tetrapeptide corsslinked tetrapeptide (A2pm->D-ala)) (middle of chain) -> D-Alanine + Three disacharide linked murein units (tetrapeptide crosslinked tetrapeptide (A2pm->D-ala) & tetrapeptide corsslinked tetrapeptide (A2pm->D-ala)) (middle of chain) in the extracellular space. Murein D,D-carboxypeptidase (murein5px4px4p) (periplasm) (EC 3.4.16.4), encoded by WP_052464723.1.
- H2O + Two linked disacharide pentapeptide murein units (uncrosslinked, middle of chain) -> D-Alanine + Two linked disacharide pentapeptide and tetrapeptide murein units (uncrosslinked, middle of chain) in the extracellular space. Murein D,D-carboxypeptidase (murein5p5p) (periplasm) (EC 3.4.16.4), encoded by WP_052464723.1.
- H2O + Two linked disacharide pentapeptide and tetrapeptide murein units (uncrosslinked, middle of chain) -> D-Alanine + Two linked disacharide tetrapeptide murein units (uncrosslinked, middle of chain) in the extracellular space. Murein D,D-carboxypeptidase (murein5p4p) (periplasm) (EC 3.4.16.4), encoded by WP_052464723.1.
- H2O + Two linked disacharide pentapeptide and tripeptide murein units (uncrosslinked, middle of chain) -> D-Alanine + Two linked disacharide tetrapeptide and tripeptide murein units (uncrosslinked, middle of chain) in the extracellular space. Murein D,D-carboxypeptidase (murein5p3p) (periplasm) (EC 3.4.16.4), encoded by WP_052464723.1.
- H2O + 1D-myo-Inositol 1-phosphate -> Myo-Inositol + Phosphate in the cytosol. Myo-inositol 1-phosphatase (EC 3.1.3.25), encoded by WP_045368609.1 or WP_045370328.1.
- Acetyl-CoA + Undecaprenyl diphosphate galactose-rhamnose-mannose-abequose -> CoA + Undecaprenyl diphosphate galactose-rhamnose-mannose-abequose-acetyl in the cytosol. O-antigen Acetyl-Transferase, no gene assigned.
- H2O + Undecaprenyl diphosphate -> H+ + Phosphate + Undecaprenyl phosphate in the cytosol. Undecaprenyl-diphosphatase, encoded by WP_045364219.1.

Genes: WP_045369342.1, WP_045369927.1, WP_045363235.1, WP_045363495.1, WP_045367291.1, WP_045367883.1, WP_045368501.1, WP_082025411.1, WP_045364554.1, WP_045366581.1, WP_045366966.1, WP_045367286.1, WP_045366346.1, WP_045364556.1, WP_045365310.1, WP_045365932.1, WP_045365936.1, WP_045369220.1, WP_045367067.1, WP_045368657.1, WP_045366859.1, WP_045363582.1, WP_045368760.1, WP_045366861.1, WP_045364702.1, WP_045364286.1, WP_082025747.1, WP_052464723.1, WP_045368609.1, WP_045370328.1, WP_045366334.1, WP_045367970.1, WP_045368571.1, WP_045363585.1, WP_052464025.1, WP_045366328.1, WP_045364953.1, WP_045366339.1, WP_045366337.1, WP_045366342.1, WP_082025778.1, WP_045364219.1, WP_045363628.1, WP_052464223.1